Xanthomonas campestris pv. campestris 30-1

Carbohydrate-active enzymes of this genome, by CAZy family (locus or protein name [GenBank protein]).
Taxonomy ID: 340
Lineage: cellular organisms; Bacteria; Pseudomonadati; Pseudomonadota; Gammaproteobacteria; Lysobacterales; Lysobacteraceae; Xanthomonas; Xanthomonas campestris
Glycoside Hydrolases (GH) in 97 proteins; GlycosylTransferases (GT) in 50 proteins; Polysaccharide Lyases (PL) in 5 proteins; Carbohydrate Esterases (CE) in 9 proteins; Carbohydrate-Binding Modules (CBM) in 15 proteins

GH1
  JH303_03265 [WDL59248.1]
GH2
  JH303_15640 [WDL57634.1]
  JH303_16785 [WDL57838.1]
  JH303_07405 [WDL59964.1]
  JH303_21320 [WDL60944.1]
GH3
  JH303_19680 [WDL58334.1]
  JH303_15645 [WDL57635.1]
  JH303_06550 [WDL59818.1]
  JH303_08170 [WDL60740.1]
  JH303_21260 [WDL60943.1]
  JH303_07375 (fragment) [WDL59959.1]
  JH303_09885 [WDL60401.1]
  JH303_07540 (NagZ) [WDL59990.1]
GH5
  JH303_00420 [WDL58760.1]
  JH303_00415 [WDL58759.1]
  JH303_09900 [WDL60404.1]
  JH303_00410 [WDL60630.1]
GH5+CBM2
  JH303_18535 [WDL58141.1]
GH5+CBM63
  JH303_18620 [WDL58151.1]
GH6
  JH303_16775 (fragment) [WDL57836.1]
  JH303_18615 [WDL60900.1]
GH9
  JH303_12970 [WDL57180.1]
GH10
  JH303_21315 [WDL58615.1]
  JH303_21330 [WDL58617.1]
GH12
  JH303_17800 [WDL58017.1]
  JH303_17805 [WDL58018.1]
GH13
  JH303_00990 (TreS) [WDL58856.1]
  JH303_02380 (TreY) [WDL59097.1]
  JH303_13480 [WDL57261.1]
  JH303_00985 [WDL58855.1]
  JH303_13445 [WDL57255.1]
  JH303_04720 [WDL60691.1]
  JH303_17680 [WDL60877.1]
GH15
  JH303_20640 [WDL58499.1]
  JH303_16380 [WDL57764.1]
  JH303_06490 [WDL59806.1]
GH16
  JH303_07075 [WDL59910.1]
GH18
  JH303_15630 [WDL57632.1]
GH19
  JH303_13495 [WDL57262.1]
GH20
  JH303_15635 [WDL57633.1]
GH23
  JH303_13940 [WDL57336.1]
  JH303_12655 [WDL57122.1]
  JH303_17935 [WDL58040.1]
GH23+CBM50
  JH303_05935 [WDL59715.1]
GH28
  JH303_18195 [WDL58084.1]
  JH303_12360 [WDL57067.1]
GH29
  JH303_15625 [WDL57631.1]
  JH303_07380 [WDL59960.1]
GH30
  JH303_06485 [WDL59805.1]
GH31
  JH303_09790 [WDL60383.1]
GH33
  JH303_15730 [WDL57648.1]
GH35
  JH303_13135 [WDL57206.1]
  JH303_15660 [WDL57637.1]
  JH303_09785 [WDL60382.1]
GH37
  JH303_18585 (TreA) [WDL58148.1]
GH39
  JH303_20535 [WDL58479.1]
GH43
  JH303_21350 [WDL58620.1]
  JH303_13105 [WDL60804.1]
GH43+CBM91
  JH303_21040 [WDL58567.1]
  JH303_01065 [WDL58869.1]
  JH303_07020 [WDL60718.1]
  JH303_21255 [WDL60942.1]
GH51
  JH303_07090 [WDL59913.1]
GH53
  JH303_03215 [WDL59238.1]
  JH303_07410 [WDL59965.1]
GH67
  JH303_21240 [WDL60941.1]
GH73
  JH303_10695 (FlgJ) [WDL60550.1]
GH74
  JH303_09775 [WDL60380.1]
GH77
  JH303_02375 [WDL59096.1]
GH84
  JH303_11120 [WDL60624.1]
GH92
  JH303_00140 [WDL58712.1]
  JH303_15655 [WDL57636.1]
  JH303_17600 [WDL57985.1]
  JH303_06505 [WDL59809.1]
GH94
  JH303_21105 [WDL60939.1]
GH95
  JH303_09795 [WDL60384.1]
GH97
  JH303_13460 [WDL57258.1]
  JH303_16790 [WDL57839.1]
GH103
  JH303_21560 [WDL58652.1]
  JH303_18190 (MltB) [WDL58083.1]
GH113
  JH303_04365 [WDL59443.1]
GH121
  JH303_13110 [WDL57201.1]
GH125
  JH303_15650 [WDL60850.1]
GH144
  JH303_12040 [WDL57010.1]
GH146
  JH303_13085 [WDL57198.1]
GH158
  JH303_04670 [WDL59494.1]
GH186
  JH303_21485 [WDL58645.1]
GHnc
  JH303_03805 [WDL59346.1]
  JH303_13540 [WDL60816.1]
  JH303_07335 [WDL60724.1]
  JH303_06130 (MltG) [WDL59747.1]
  JH303_18185 [WDL58082.1]
GT1
  JH303_19955 [WDL58380.1]
  JH303_13295 [WDL57231.1]
GT2
  JH303_18455 (MdoH) [WDL58128.1]
  JH303_04355 [WDL59442.1]
  JH303_19315 [WDL58265.1]
  JH303_04025 [WDL59382.1]
  JH303_03420 [WDL59277.1]
  JH303_13305 [WDL57233.1]
  JH303_04345 [WDL59440.1]
  JH303_15485 [WDL57605.1]
  JH303_19890 [WDL58370.1]
  JH303_20670 [WDL58504.1]
  JH303_09225 [WDL60280.1]
  JH303_09380 [WDL60310.1]
  JH303_06070 (fragment) [WDL59738.1]
GT2+GT2
  JH303_10585 [WDL60764.1]
GT2+GTnc
  JH303_15870 [WDL57674.1]
GT4
  JH303_03275 [WDL59250.1]
  JH303_17590 [WDL57983.1]
  JH303_03955 [WDL59373.1]
  JH303_03935 [WDL59370.1]
  JH303_13360 [WDL57242.1]
  JH303_05815 [WDL59701.1]
  JH303_09410 [WDL60756.1]
  JH303_09415 [WDL60316.1]
GT5
  JH303_02360 (GlgA) [WDL59093.1]
GT9
  JH303_05975 [WDL59721.1]
GT19
  JH303_07955 (LpxB) [WDL60064.1]
GT20
  JH303_16385 (OtsA) [WDL57765.1]
  JH303_16135 (GgpS) [WDL57718.1]
GT25
  JH303_01320 [WDL58918.1]
GT26
  JH303_13335 [WDL57238.1]
GT28
  JH303_04595 (MurG) [WDL59480.1]
GT30
  JH303_17575 (WaaA) [WDL57980.1]
GT32
  JH303_12945 [WDL57175.1]
GT41
  JH303_05340 [WDL59613.1]
GT51
  JH303_15490 (MtgA) [WDL57606.1]
  JH303_15865 (MrcB) [WDL57673.1]
  JH303_17125 [WDL57900.1]
  JH303_06315 (PbpC) [WDL60707.1]
GT70
  JH303_13345 [WDL57240.1]
GT94
  JH303_13355 [WDL57241.1]
GT119
  JH303_04590 (FtsW) [WDL59479.1]
  JH303_18225 (RodA) [WDL58088.1]
GT121
  JH303_19320 [WDL58266.1]
  JH303_17585 [WDL57982.1]
GTnc
  JH303_17870 [WDL58029.1]
  JH303_18710 [WDL58165.1]
  JH303_04320 [WDL59435.1]
PL1
  JH303_15230 [WDL57561.1]
  JH303_04165 [WDL59409.1]
  JH303_04175 (fragment) [WDL60681.1]
PL3
  JH303_07225 [WDL59935.1]
PL10
  JH303_00900 (PelA) [WDL58841.1]
CE4
  JH303_01750 (PuuE) [WDL58990.1]
CE8
  JH303_00895 [WDL58840.1]
  JH303_12355 [WDL57066.1]
CE9
  JH303_17955 (NagA) [WDL58042.1]
CE11
  JH303_04625 [WDL59486.1]
CE12
  JH303_01090 [WDL58874.1]
  JH303_01030 [WDL60642.1]
CE20
  JH303_21245 [WDL58604.1]
  JH303_09780 [WDL60381.1]
CBM48+GH13
  JH303_00995 (GlgB) [WDL58857.1]
  JH303_02365 [WDL59094.1]
  JH303_02390 (GlgX) [WDL59099.1]
  JH303_16535 (GlgX) [WDL57792.1]
  JH303_02370 (TreZ) [WDL59095.1]
CBM50
  JH303_19525 [WDL58305.1]
  JH303_19345 [WDL58271.1]
  JH303_09565 [WDL60343.1]